A KEGG organism pathway
Organism: Weissella cibaria (Prokaryotes > Bacteria > Bacilli > Weissella)
Derived from the reference map by orthology, which does not show that the pathway is active here.

Reaction sequence 1:
(1) Acetyl-CoA <=> Acetyl phosphate. Acetyl-CoA + Orthophosphate <=> CoA + Acetyl phosphate (R00230, EC 2.3.1.8). Catalysed by phosphate acetyltransferase: AO080_10495.
(2) Acetyl phosphate <=> Acetate. ATP + Acetate <=> ADP + Acetyl phosphate (R00315, EC 2.7.2.1). Catalysed by acetate kinase: AO080_05815, AO080_08595.

Further reactions:
* Phosphoenolpyruvate => Pyruvate. ATP + Pyruvate <=> ADP + Phosphoenolpyruvate (R00200, EC 2.7.1.40). Catalysed by pyruvate kinase: AO080_05655.
* Pyruvate => Acetyl phosphate. Pyruvate + Orthophosphate + Oxygen <=> Acetyl phosphate + Hydrogen peroxide + CO2 (R00207, EC 1.2.3.3). Catalysed by pyruvate oxidase: AO080_04085, AO080_07215.
* Acetyl phosphate => Acetate. Acetyl phosphate + H2O <=> Acetate + Orthophosphate (R00317, EC 3.6.1.7). Catalysed by acylphosphatase: AO080_02455.
* Pyruvate => Oxaloacetate. ATP + Pyruvate + HCO3- <=> ADP + Orthophosphate + Oxaloacetate (R00344, EC 6.4.1.1). Catalysed by pyruvate carboxylase: AO080_03920.
* Acetyl-CoA => Malonyl-CoA. ATP + Acetyl-CoA + HCO3- <=> ADP + Orthophosphate + Malonyl-CoA (R00742, EC 6.4.1.2). Catalysed by acetyl-CoA carboxylase, biotin carboxylase subunit: AO080_10010, AO080_08280; acetyl-CoA carboxylase carboxyl transferase subunit alpha: AO080_10000, AO080_08290; acetyl-CoA carboxylase carboxyl transferase subunit beta: AO080_10005, AO080_08285; acetyl-CoA carboxylase biotin carboxyl carrier protein: AO080_10020, AO080_08275.
* Acetyl-CoA <=> Acetate. Acetyl-CoA + Propanoate <=> Acetate + Propanoyl-CoA (R00928, EC 2.8.3.1). Catalysed by propionate CoA-transferase: AO080_02565.
* (R)-Lactate <=> Pyruvate. (R)-Lactate + NAD+ <=> Pyruvate + NADH + H+ (R00704, EC 1.1.1.28). Catalysed by D-lactate dehydrogenase: AO080_04160, AO080_01320.
* Phosphoenolpyruvate => Pyruvate. Nucleoside triphosphate + Pyruvate <=> NDP + Phosphoenolpyruvate (R02320, EC 2.7.1.40). Catalysed by pyruvate kinase: AO080_05655.
* (S)-Malate <=> Fumarate. (S)-Malate <=> Fumarate + H2O (R01082, EC 4.2.1.2). Catalysed by fumarate hydratase, class II: AO080_03900.
* (S)-Malate => (S)-Lactate. (S)-Malate <=> (S)-Lactate + CO2 (R11074, EC 4.1.1.101). Catalysed by malolactic enzyme: AO080_08520.
* (S)-Lactate <=> Pyruvate. (S)-Lactate + NAD+ <=> Pyruvate + NADH + H+ (R00703, EC 1.1.1.27). Catalysed by L-lactate dehydrogenase: AO080_04345, AO080_03915, AO080_07270, AO080_08665.
* Acetaldehyde <=> Acetyl-CoA. Acetaldehyde + CoA + NAD+ <=> Acetyl-CoA + NADH + H+ (R00228, EC 1.2.1.10). Catalysed by acetaldehyde dehydrogenase / alcohol dehydrogenase: AO080_03240, AO080_10215.
* Ethanol <=> Acetaldehyde. Ethanol + NAD+ <=> Acetaldehyde + NADH + H+ (R00754, EC 1.1.1.1). Catalysed by S-(hydroxymethyl)glutathione dehydrogenase / alcohol dehydrogenase: AO080_12030; acetaldehyde dehydrogenase / alcohol dehydrogenase: AO080_03240, AO080_10215; alcohol dehydrogenase, propanol-preferring: AO080_00790.
* (R)-S-Lactoylglutathione <=> Methylglyoxal. (R)-S-Lactoylglutathione <=> Glutathione + Methylglyoxal (R02530, EC 4.4.1.5). Catalysed by lactoylglutathione lyase: AO080_08565.

Compounds on the reference map, across all species:
Pyruvate; Acetyl-CoA; Acetate; Oxaloacetate; Succinate; Formate; Thiamin diphosphate; Phosphoenolpyruvate; Malonyl-CoA; Acetaldehyde; Fumarate; (S)-Malate; (S)-Lactate; Acetyl phosphate; (R)-Lactate; Acetoacetyl-CoA; (S)-Lactaldehyde; Ethanol; Methylglyoxal; (R)-Lactaldehyde; (R)-2-Hydroxybutane-1,2,4-tricarboxylate; (R)-2-Ethylmalate; alpha-Isopropylmalate; Acetylenedicarboxylate; (R)-S-Lactoylglutathione; 2-Hydroxyethylenedicarboxylate; 2-(alpha-Hydroxyethyl)thiamine diphosphate; Acetyl adenylate; 2-Propylmalate; Enzyme N6-(lipoyl)lysine; Enzyme N6-(dihydrolipoyl)lysine; [Dihydrolipoyllysine-residue acetyltransferase] S-acetyldihydrolipoyllysine

This pathway is Pyruvate metabolism - Weissella cibaria.
KEGG pathway wcb00620
Class: Metabolism > Carbohydrate metabolism

Modules complete in this genome:
* Phosphate acetyltransferase-acetate kinase pathway, acetyl-CoA => acetate (M00579)

Related pathways:
* Glycolysis / Gluconeogenesis; Citrate cycle (TCA cycle); Fatty acid biosynthesis; Alanine, aspartate and glutamate metabolism; Glycine, serine and threonine metabolism; Valine, leucine and isoleucine biosynthesis; Lysine biosynthesis; Glyoxylate and dicarboxylate metabolism; Propanoate metabolism; Butanoate metabolism; Nicotinate and nicotinamide metabolism
